mTOR signaling pathway - Acropora millepora
KEGG pathway amil04150
Organism: Acropora millepora (Eukaryotes > Animals > other Eumetazoa > Cnidarians)
Genes are placed on KEGG's reference pathway by orthology. The organism may not use every step.
Class: Environmental Information Processing > Signal transduction

Interactions and regulation (reference wiring, genes placed by orthology)
114965249 [MIOS] group (114965249 [MIOS], 114954147 [SEH1], 114961484 [WDR59], 114966058 [SEC13]) inhibits 114958386 [DEPDC5]/114956999 [NPRL2]/122964789 [NPRL3].
114958386 [DEPDC5]/114956999 [NPRL2]/122964789 [NPRL3] inhibits 114954958 [RRAGA_B].
114954958 [RRAGA_B] binds 114950804 [RRAGC_D].
AMP activates 114963547 [PRKAA].
114963547 [PRKAA] activates the complex of 114950473 [TSC1]/122958848 [TSC1]/114958268 [TSC2] + 114954504 [TBC1D7] by phosphorylation.
114963547 [PRKAA] inhibits 114959968 [MTOR] by phosphorylation.
The complex of 114950473 [TSC1]/122958848 [TSC1]/114958268 [TSC2] + 114954504 [TBC1D7] inhibits 114958775 [RHEB].
114958775 [RHEB] activates 114959968 [MTOR].
114959968 [MTOR] binds 114951920 [MLST8], 114975375 [TELO2], 114957656 [RAPTOR] and 114967962 [TTI1].
114959968 [MTOR] activates 114971100 [CLIP1], 114961558 [GRB10], 114970304 [LPIN] and 114957964 [RPS6KB] by phosphorylation.
114959968 [MTOR] inhibits 114958045 [ULK2] by phosphorylation.
114975375 [TELO2] binds 114967962 [TTI1].
114957964 [RPS6KB] activates 114971558 [EIF4B] and 114961841 [RP-S6e] by phosphorylation.
The complex of 114961422 [STK11] + 114971568 [STRADA] + 114953557 [CAB39] activates 114963547 [PRKAA] by phosphorylation.
114976150 [SLC38A9] activates 114968702 [LAMTOR1] group (114968702 [LAMTOR1], 114959477 [LAMTOR2], 114963606 [LAMTOR3], 114957065 [LAMTOR4], 114953700 [LAMTOR5]).
114968702 [LAMTOR1] group activates the complex of 114954958 [RRAGA_B] + 114950804 [RRAGC_D].
The complex of 114954958 [RRAGA_B] + 114950804 [RRAGC_D] activates 114959968 [MTOR].
114953903 [ATPeV1A] group (114953903 [ATPeV1A], 114964338 [ATPeV1B], 114954491 [ATPeV1C], 114969222 [ATPeV1D], 114968256 [ATPeV1E], 114964738 [ATPeV1F], 114961202 [ATPeV1H]) activates 114968702 [LAMTOR1] group.
114969853 [FNIP2] activates the complex of 114954958 [RRAGA_B] + 114950804 [RRAGC_D].
114957170 [WNT1] group (114957170 [WNT1], 114960867 [WNT2], 114960869 [WNT2], 114970273 [WNT3], 114975077 [WNT3], 114955716 [WNT4], 114967996 [WNT4], 114967998 [WNT4], 114968024 [WNT4], 114967395 [WNT5], 114957169 [WNT6], 114960042 [WNT7], 114962961 [WNT7], 114969698 [WNT7], 114970323 [WNT8], 114970324 [WNT8], 114970325 [WNT8], 114977206 [WNT8], 114957171 [WNT10], 114976046 [WNT16]) activates the complex of 114975383 [FZD1_7] group (114975383 [FZD1_7], 114959637 [FZD4], 114975288 [FZD5_8], 114959626 [FZD9_10]) + 114966469 [LRP5_6] group (114966469 [LRP5_6], 114971803 [LRP5_6], 114971804 [LRP5_6], 114973293 [LRP5_6]).
The complex of 114975383 [FZD1_7] group + 114966469 [LRP5_6] group activates 114961927 [DVL].
114961927 [DVL] inhibits 114955121 [GSK3B].
114955121 [GSK3B] activates the complex of 114950473 [TSC1]/122958848 [TSC1]/114958268 [TSC2] + 114954504 [TBC1D7] by phosphorylation.
114975383 [FZD1_7] group binds 114966469 [LRP5_6] group.
114963622 [IKBKB] inhibits the complex of 114950473 [TSC1]/122958848 [TSC1]/114958268 [TSC2] + 114954504 [TBC1D7] by phosphorylation.
114968591 [DEPTOR] inhibits 114959968 [MTOR].
114956598 [SOS] activates 114949056 [KRAS].
114949056 [KRAS] activates 114976018 [BRAF].
114976018 [BRAF] activates 114958686 [MAP2K1] by phosphorylation.
114958686 [MAP2K1] activates 114955994 [ERK] by phosphorylation.
114955994 [ERK] activates 114974967 [RPS6KA] by phosphorylation.
114955994 [ERK] inhibits the complex of 114950473 [TSC1]/122958848 [TSC1]/114958268 [TSC2] + 114954504 [TBC1D7] by phosphorylation.
114974967 [RPS6KA] inhibits the complex of 114950473 [TSC1]/122958848 [TSC1]/114958268 [TSC2] + 114954504 [TBC1D7] by phosphorylation.
114954557 [PTEN]/122958226 [PTEN] inhibits Phosphatidylinositol-3,4,5-trisphosphate by phosphorylation.
Phosphatidylinositol-3,4,5-trisphosphate activates 114957652 [PDPK1].
114957652 [PDPK1] activates 114975299 [AKT] by phosphorylation.
114975299 [AKT] inhibits 114958534 [AKT1S1] and the complex of 114950473 [TSC1]/122958848 [TSC1]/114958268 [TSC2] + 114954504 [TBC1D7] by phosphorylation.
114958534 [AKT1S1] inhibits 114957656 [RAPTOR] and 114959968 [MTOR].
114959968 [MTOR] binds 114971702 [RICTOR].
114959968 [MTOR] activates 114947378 [RHOA]/114962198 [RHOA] by phosphorylation.
114971702 [RICTOR] binds 114972851 [MAPKAP1] and 114962965 [PRR5].
114957964 [RPS6KB] inhibits 114960550 [IRS1] by phosphorylation.
114960550 [IRS1] activates 114970594 [PIK3CA_B_D]/114952874 [PIK3R1_2_3] by phosphorylation.
114970594 [PIK3CA_B_D]/114952874 [PIK3R1_2_3] activates Phosphatidylinositol-3,4,5-trisphosphate.
114970594 [PIK3CA_B_D]/114952874 [PIK3R1_2_3] activates 114959968 [MTOR] by phosphorylation.

Genes
114960867: protein Wnt-2b-A-like [K00182]
114960869: protein Wnt-2b-like [K00182]
114970273: protein Wnt-3-like [K00312]
114975077: protein Wnt-3a-like [K00312]
114955716: protein Wnt-4-like isoform X1 [K00408]
114967996: protein Wnt-4-like [K00408]
114967998: protein Wnt-4-like [K00408]
114968024: protein Wnt-4-like isoform X1 [K00408]
114967395: protein Wnt-5a-like isoform X1 [K00444]
114957169: protein Wnt-1-like [K00445]
114960042: protein Wnt-7b-like [K00572]
114962961: protein Wnt-7b-like [K00572]
114969698: protein Wnt-7b-like isoform X1 [K00572]
114970323: protein Wnt-8b-like [K00714]
114970324: protein Wnt-1-like [K00714]
114970325: protein Wnt-1-like [K00714]
114977206: protein Wnt-1-like isoform X1 [K00714]
114970594: phosphatidylinositol 4,5-bisphosphate 3-kinase catalytic subunit beta isoform-like [K00922; EC 2.7.1.153]
114954557: phosphatidylinositol 3,4,5-trisphosphate 3-phosphatase and dual-specificity protein phosphatase PTEN-like isoform X1 [K01110; EC 3.1.3.16, 3.1.3.48, 3.1.3.67]
122958226: phosphatidylinositol 3,4,5-trisphosphate 3-phosphatase and dual-specificity protein phosphatase PTEN-like isoform X1 [K01110; EC 3.1.3.16, 3.1.3.48, 3.1.3.67]
114957171: protein Wnt-10a-like [K01357]
114976046: wingless-type MMTV integration site family, member 16 [K01558]
114961202: V-type H+-transporting ATPase subunit H [K02144]
114953903: V-type proton ATPase catalytic subunit A [K02145; EC 7.1.2.2]
114964338: V-type proton ATPase subunit B [K02147]
114954491: V-type H+-transporting ATPase subunit C [K02148]
114969222: V-type H+-transporting ATPase subunit D [K02149]
114968256: V-type H+-transporting ATPase subunit E [K02150]
114964738: V-type H+-transporting ATPase subunit F [K02151]
114961927: segment polarity protein dishevelled homolog DVL-3-like [K02353]
114959637: frizzled-4-like [K02354]
114975288: frizzled-5-like [K02375]
114975383: frizzled-2-like [K02432]
114952874: LOW QUALITY PROTEIN: phosphatidylinositol 3-kinase regulatory subunit alpha-like [K02649]
114959626: frizzled-4-like [K02842]
114961841: 40S ribosomal protein S6-like [K02991]
114966469: low-density lipoprotein receptor-related protein 6-like isoform X1 [K03068]
114971803: sushi, von Willebrand factor type A, EGF and pentraxin domain-containing protein 1-like [K03068]
114971804: low-density lipoprotein receptor-related protein 4-like isoform X1 [K03068]
114973293: low-density lipoprotein receptor-related protein 4-like [K03068]
114955121: glycogen synthase kinase-3 beta-like [K03083; EC 2.7.11.26]
114956598: son of sevenless [K03099]
114957170: protein Wnt-1-like isoform X1 [K03209]
114971558: translation initiation factor 4B [K03258]
114948158: eukaryotic translation initiation factor 4E-1A-like [K03259]
114963041: eukaryotic translation initiation factor 4E type 2-like [K03259]
114976018: serine\/threonine-protein kinase A-Raf-like [K04365; EC 2.7.11.1]
114958686: dual specificity mitogen-activated protein kinase kinase 1-like [K04368; EC 2.7.12.2]
114963606: ragulator complex protein LAMTOR3 [K04370]
114955994: mitogen-activated protein kinase 1-like [K04371; EC 2.7.11.24]
114974967: ribosomal protein S6 kinase alpha-3-like isoform X1 [K04373; EC 2.7.11.1]
114975299: RAC-alpha serine/threonine-protein kinase-like [K04456; EC 2.7.11.1]
114947378: GTP-binding protein RHO1-like isoform X1 [K04513]
114962198: ras-like GTP-binding protein RHO [K04513]
114960007: uncharacterized protein LOC114960007 [K04526]
114957964: ribosomal protein S6 kinase beta-1-like [K04688; EC 2.7.11.1]
114957652: 3-phosphoinositide-dependent protein kinase 1-like [K06276; EC 2.7.11.1]
114963547: 5'-AMP-activated protein kinase catalytic subunit alpha-2-like [K07198; EC 2.7.11.31]
114959968: serine/threonine-protein kinase mTOR-like [K07203; EC 2.7.11.1]
114957656: regulatory-associated protein of mTOR-like [K07204]
114950473: hamartin-like isoform X1 [K07206]
122958848: hamartin-like isoform X1 [K07206]
114958268: tuberin-like isoform X1 [K07207]
114958775: GTP-binding protein Rheb-like [K07208]
114963622: inhibitor of nuclear factor kappa-B kinase subunit beta-like isoform X1 [K07209; EC 2.7.11.10]
114961422: serine/threonine-protein kinase STK11-like isoform X1 [K07298; EC 2.7.11.1]
114949056: GTPase KRas [K07827]
114951920: target of rapamycin complex subunit lst8-like [K08266]
114971702: rapamycin-insensitive companion of mTOR [K08267]
114958045: serine/threonine-protein kinase ULK2-like [K08269; EC 2.7.11.1]
114971568: STE20-related kinase adapter protein alpha [K08271]
114953557: calcium binding protein 39 [K08272]
114971100: LOW QUALITY PROTEIN: CAP-Gly domain-containing linker protein 1-like [K10421]
114975375: telomere length regulation protein TEL2 homolog isoform X1 [K11137]
114966058: protein SEC13 homolog isoform X1 [K14004]
114954147: nucleoporin SEH1 [K14299]
114976150: solute carrier family 38 (sodium-coupled neutral amino acid transporter), member 9 [K14995]
114970304: phosphatidate phosphatase LPIN3-like [K15728; EC 3.1.3.4]
114960550: insulin receptor substrate 1-like [K16172]
114958534: uncharacterized protein LOC114958534 [K16184]
114954958: ras-related GTP-binding protein A [K16185]
114950804: ras-related GTP-binding protein C-like [K16186]
114953700: ragulator complex protein LAMTOR5 [K16344]
114961558: growth factor receptor-bound protein 10 [K20064]
114954504: TBC1 domain family member 7 [K20396]
114968702: ragulator complex protein LAMTOR1 [K20397]
114959477: ragulator complex protein LAMTOR2 [K20398]
114957065: ragulator complex protein LAMTOR4 [K20399]
114969853: folliculin-interacting protein 2 [K20401]
114968591: DEP domain-containing mTOR-interacting protein-like isoform X1 [K20402]
114967962: TELO2-interacting protein 1 homolog [K20403]
114958386: SEA/GATOR complex protein SEA1/DEPDC5 [K20404]
114956999: nitrogen permease regulator 2 [K20405]
122964789: LOW QUALITY PROTEIN: GATOR complex protein NPRL3-like [K20406]
114965249: SEA/GATOR complex protein SEA4/MIOS [K20407]
114961484: SEA/GATOR complex protein SEA3/WDR59 [K20409]
114972851: target of rapamycin complex 2 subunit MAPKAP1/AVO1 [K20410]
114962965: proline-rich protein 5 [K20411]
114976305: cytosolic arginine sensor for mTORC1 subunit 2 [K23081]
